Alanine, aspartate and glutamate metabolism - Flavobacterium sangjuense
KEGG pathway fsn00250
Organism: Flavobacterium sangjuense (Prokaryotes > Bacteria > Bacteroidota > Flavobacterium)
Genes are placed on KEGG's reference pathway by orthology. The organism may not use every step.
Class: Metabolism > Amino acid metabolism

Reactions
- L-Glutamate <=> Ammonia + 2-Oxoglutarate. L-Glutamate + NADP+ + H2O <=> 2-Oxoglutarate + Ammonia + NADPH + H+ (R00248, EC 1.4.1.13, 1.4.1.4). Catalysed by glutamate dehydrogenase (NADP+): gdhA (GS03_00509); glutamate synthase (NADPH) large chain: gltB (GS03_01244); glutamate synthase (NADPH) small chain: gltD_2 (GS03_01243).
- L-Glutamine + 2-Oxoglutarate => L-Glutamate. 2 L-Glutamate + NADP+ <=> L-Glutamine + 2-Oxoglutarate + NADPH + H+ (R00114, EC 1.4.1.13). Catalysed by glutamate synthase (NADPH) large chain: gltB; glutamate synthase (NADPH) small chain: gltD_2.
- L-Glutamate => L-Glutamine. ATP + L-Glutamate + Ammonia <=> ADP + Orthophosphate + L-Glutamine (R00253, EC 6.3.1.2). Catalysed by glutamine synthetase: glnII (GS03_01273), glnA (GS03_01274).
- L-Glutamine => Ammonia + L-Glutamate. L-Glutamine + H2O <=> L-Glutamate + Ammonia (R00256, EC 6.3.5.5). Catalysed by carbamoyl-phosphate synthase large subunit: carB (GS03_02663); carbamoyl-phosphate synthase small subunit: carA (GS03_01214).
- L-Glutamine => Carbamoyl phosphate. 2 ATP + L-Glutamine + HCO3- + H2O <=> 2 ADP + Orthophosphate + L-Glutamate + Carbamoyl phosphate (R00575, EC 6.3.5.5). Catalysed by carbamoyl-phosphate synthase large subunit: carB; carbamoyl-phosphate synthase small subunit: carA.
- 2-Oxoglutaramate => 2-Oxoglutarate. 2-Oxoglutaramate + H2O <=> 2-Oxoglutarate + Ammonia (R00269, EC 3.5.1.3). Catalysed by omega-amidase: yafV (GS03_00463).
- L-Glutamine => D-Glucosamine 6-phosphate. L-Glutamine + D-Fructose 6-phosphate <=> L-Glutamate + D-Glucosamine 6-phosphate (R00768, EC 2.6.1.16). Catalysed by glutamine---fructose-6-phosphate transaminase (isomerizing): glmS (GS03_00793).
- L-Glutamine => 5-Phosphoribosylamine. 5-Phosphoribosylamine + Diphosphate + L-Glutamate <=> L-Glutamine + 5-Phospho-alpha-D-ribose 1-diphosphate + H2O (R01072, EC 2.4.2.14). Catalysed by amidophosphoribosyltransferase: purF (GS03_00479).
- (S)-1-Pyrroline-5-carboxylate <=> L-Glutamate. (S)-1-Pyrroline-5-carboxylate + NAD+ + 2 H2O <=> L-Glutamate + NADH + H+ (R00707, EC 1.2.1.88). Catalysed by 1-pyrroline-5-carboxylate dehydrogenase: rocA (GS03_00238).
- (S)-1-Pyrroline-5-carboxylate <=> L-Glutamate. (S)-1-Pyrroline-5-carboxylate + NADP+ + 2 H2O <=> L-Glutamate + NADPH + H+ (R00708, EC 1.2.1.88). Catalysed by 1-pyrroline-5-carboxylate dehydrogenase: rocA.
- Pyruvate => L-Alanine. L-Alanine + NAD+ + H2O <=> Pyruvate + Ammonia + NADH + H+ (R00396, EC 1.4.1.1). Catalysed by alanine dehydrogenase: ald (GS03_01338).
- 2-Oxosuccinamate => Oxaloacetate. 2-Oxosuccinamate + H2O <=> Oxaloacetate + Ammonia (R00348, EC 3.5.1.3). Catalysed by omega-amidase: yafV.
- L-Aspartate <=> Oxaloacetate. L-Aspartate + 2-Oxoglutarate <=> Oxaloacetate + L-Glutamate (R00355, EC 2.6.1.1). Catalysed by aspartate aminotransferase: GS03_00242, aspC (GS03_01987).
- L-Asparagine => L-Aspartate. L-Asparagine + H2O <=> L-Aspartate + Ammonia (R00485, EC 3.5.1.1). Catalysed by L-asparaginase: ansA (GS03_00856); L-asparaginase / beta-aspartyl-peptidase: GS03_01539.
- L-Aspartate <=> L-Asparagine. ATP + L-Aspartate + L-Glutamine + H2O <=> AMP + Diphosphate + L-Asparagine + L-Glutamate (R00578, EC 6.3.5.4). Catalysed by asparagine synthase (glutamine-hydrolysing): asnB_1 (GS03_01332), asnB_2 (GS03_01663).
- L-Aspartate => N6-(1,2-Dicarboxyethyl)-AMP. GTP + IMP + L-Aspartate <=> GDP + Orthophosphate + N6-(1,2-Dicarboxyethyl)-AMP (R01135, EC 6.3.4.4). Catalysed by adenylosuccinate synthase: purA (GS03_01309).
- N6-(1,2-Dicarboxyethyl)-AMP => Fumarate. N6-(1,2-Dicarboxyethyl)-AMP <=> Fumarate + AMP (R01083, EC 4.3.2.2). Catalysed by adenylosuccinate lyase: purB (GS03_01890).
- L-Aspartate => N-Carbamoyl-L-aspartate. Carbamoyl phosphate + L-Aspartate <=> Orthophosphate + N-Carbamoyl-L-aspartate (R01397, EC 2.1.3.2). Catalysed by aspartate carbamoyltransferase catalytic subunit: pyrB (GS03_01689).
- L-Aspartate => N-(L-Arginino)succinate. ATP + L-Citrulline + L-Aspartate <=> AMP + Diphosphate + N-(L-Arginino)succinate (R01954, EC 6.3.4.5). Catalysed by argininosuccinate synthase: argG (GS03_02344).
- N-(L-Arginino)succinate => Fumarate. N-(L-Arginino)succinate <=> Fumarate + L-Arginine (R01086, EC 4.3.2.1). Catalysed by argininosuccinate lyase: argH (GS03_02350).
